Pathway: Tyrosine metabolism - Kaistella jeonii
KEGG pathway cjg00350
Organism: Kaistella jeonii (Prokaryotes > Bacteria > Bacteroidota > Kaistella)
The steps and any description are KEGG's general ones. This genome's genes are matched to them by orthology.
Class: Metabolism > Amino acid metabolism

Tyrosine degradation, tyrosine => homogentisate (module M00044, partly present):
(1) L-Tyrosine <=> 3-(4-Hydroxyphenyl)pyruvate. L-Tyrosine + 2-Oxoglutarate <=> 3-(4-Hydroxyphenyl)pyruvate + L-Glutamate (R00734, EC 2.6.1.1, 2.6.1.9). Catalysed by aspartate aminotransferase: NCTC13459_00637, NCTC13459_00773, aspC (NCTC13459_01506); histidinol-phosphate aminotransferase: hisC (NCTC13459_00221).
(2) 3-(4-Hydroxyphenyl)pyruvate => Homogentisate. 3-(4-Hydroxyphenyl)pyruvate + Oxygen <=> Homogentisate + CO2 (R02521, EC 1.13.11.27). Catalysed by 4-hydroxyphenylpyruvate dioxygenase: hpd (NCTC13459_02872).
(3) Homogentisate => 4-Maleylacetoacetate. Homogentisate + Oxygen <=> 4-Maleylacetoacetate (R02519, EC 1.13.11.5). Catalysed by homogentisate 1,2-dioxygenase: NCTC13459_02875.
(4) 4-Maleylacetoacetate => 4-Fumarylacetoacetate. Reaction R03181. No gene is listed for this step.
(5) 4-Fumarylacetoacetate => Acetoacetate + Fumarate. Acetoacetate + Fumarate <=> 4-Fumarylacetoacetate + H2O (R01364, EC 3.7.1.2). Catalysed by fumarylacetoacetase: NCTC13459_02870.

Further reactions:
- 3,4-Dihydroxy-L-phenylalanine => Dopamine. 3,4-Dihydroxy-L-phenylalanine <=> Dopamine + CO2 (R02080, EC 4.1.1.28). Catalysed by aromatic-L-amino-acid/L-tryptophan decarboxylase: ddc (NCTC13459_00607).
- L-Tyrosine => Tyramine. L-Tyrosine <=> Tyramine + CO2 (R00736, EC 4.1.1.28). Catalysed by aromatic-L-amino-acid/L-tryptophan decarboxylase: ddc.
- Succinate semialdehyde => Succinate. Succinate semialdehyde + NAD+ + H2O <=> Succinate + NADH + H+ (R00713, EC 1.2.1.16). Catalysed by succinate-semialdehyde dehydrogenase / glutarate-semialdehyde dehydrogenase: gabD1 (NCTC13459_01350).
- Succinate semialdehyde => Succinate. Succinate semialdehyde + NADP+ + H2O <=> Succinate + NADPH + H+ (R00714, EC 1.2.1.16, 1.2.1.79). Catalysed by succinate-semialdehyde dehydrogenase / glutarate-semialdehyde dehydrogenase: gabD1.
